Protein homeostasis > ubiquitin-proteasome system > ubiquitin-fold protein conjugation
Physcomitrium patens, MapMan bin assignment (MapMan store resource 542)

Identifier: 19.2.2
Parent bin: Protein homeostasis > ubiquitin-proteasome system
Child terms with annotated genes: Protein homeostasis > ubiquitin-proteasome system > ubiquitin-fold protein conjugation > ubiquitin conjugation (ubiquitylation) (195); Protein homeostasis > ubiquitin-proteasome system > ubiquitin-fold protein conjugation > SUMO conjugation (sumoylation) (21); Protein homeostasis > ubiquitin-proteasome system > ubiquitin-fold protein conjugation > RUB/NEDD8 conjugation (neddylation) (17); Protein homeostasis > ubiquitin-proteasome system > ubiquitin-fold protein conjugation > HUB conjugation (1); Protein homeostasis > ubiquitin-proteasome system > ubiquitin-fold protein conjugation > MUB conjugation (10); Protein homeostasis > ubiquitin-proteasome system > ubiquitin-fold protein conjugation > UFM conjugation (5); Protein homeostasis > ubiquitin-proteasome system > ubiquitin-fold protein conjugation > URM conjugation (1); Protein homeostasis > ubiquitin-proteasome system > ubiquitin-fold protein conjugation > Cullin-based ubiquitylation complexes (103)

Protein homeostasis > ubiquitin-proteasome system > ubiquitin-fold protein conjugation > ubiquitin conjugation (ubiquitylation) (195):
pp3c10_14850v3.1, pp3c10_17220v3.1, pp3c10_17225v3.1, pp3c10_17530v3.1, pp3c10_20630v3.1, pp3c10_21040v3.1, pp3c10_22920v3.1, pp3c10_2570v3.1, pp3c10_4820v3.1, pp3c11_25020v3.1, pp3c11_6970v3.1, pp3c12_18130v3.1, pp3c12_18200v3.1, pp3c12_4020v3.1, pp3c12_560v3.1, pp3c12_9550v3.1, pp3c13_11410v3.1, pp3c13_12060v3.1, pp3c13_14550v3.1, pp3c13_15370v3.1, pp3c13_19370v3.1, pp3c13_21890v3.1, pp3c13_22880v3.1, pp3c13_4370v3.1, pp3c13_4710v3.1,
pp3c13_6970v3.1, pp3c13_9770v3.1, pp3c14_10350v3.1, pp3c14_14600v3.1, pp3c14_20570v3.1, pp3c14_22370v3.1, pp3c14_2850v3.1, pp3c14_5600v3.1, pp3c14_8800v3.1, pp3c15_14420v3.1, pp3c15_170v3.1, pp3c15_22530v3.1, pp3c15_23950v3.1, pp3c15_2670v3.1, pp3c16_12380v3.1, pp3c16_13540v3.1, pp3c16_2030v3.1, pp3c16_8180v3.1, pp3c17_13190v3.1, pp3c17_14150v3.1, pp3c17_16520v3.1, pp3c17_17830v3.1, pp3c17_2700v3.1, pp3c17_580v3.1, pp3c17_650v3.1,
pp3c18_12020v3.1, pp3c18_14130v3.1, pp3c18_14340v3.1, pp3c18_15360v3.1, pp3c18_21700v3.1, pp3c18_2470v3.1, pp3c18_2510v3.1, pp3c18_5860v3.1, pp3c18_7090v3.1, pp3c18_7100v3.1, pp3c18_8870v3.1, pp3c19_13370v3.1, pp3c19_14040v3.1, pp3c19_14050v3.1, pp3c19_21510v3.1, pp3c19_3920v3.1, pp3c19_8830v3.1, pp3c19_9460v3.1, pp3c1_20780v3.1, pp3c1_29360v3.1, pp3c1_29770v3.1, pp3c1_30730v3.1, pp3c1_32230v3.1, pp3c1_32770v3.1, pp3c1_37320v3.1,
pp3c1_6070v3.1, pp3c1_8550v3.1, pp3c1_8890v3.1, pp3c1_9560v3.1, pp3c20_11600v3.1, pp3c20_12240v3.1, pp3c20_16680v3.1, pp3c20_19210v3.1, pp3c20_6730v3.1, pp3c20_8020v3.1, pp3c21_14400v3.1, pp3c21_16510v3.1, pp3c21_17280v3.1, pp3c21_17420v3.1, pp3c22_15440v3.1, pp3c22_15530v3.1, pp3c22_17730v3.1, pp3c22_19100v3.1, pp3c22_1990v3.1, pp3c22_21900v3.1, pp3c22_7850v3.1, pp3c22_8640v3.1, pp3c23_10580v3.1, pp3c23_11570v3.1, pp3c23_14640v3.1,
pp3c23_15760v3.1, pp3c23_1651v3.1, pp3c23_18560v3.1, pp3c23_8770v3.1, pp3c24_10150v3.1, pp3c24_12210v3.1, pp3c24_14440v3.1, pp3c24_15470v3.1, pp3c24_4740v3.1, pp3c24_710v3.1, pp3c25_14470v3.1, pp3c25_14500v3.1, pp3c25_14501v3.1, pp3c25_1490v3.1, pp3c25_330v3.1, pp3c25_6380v3.1, pp3c25_6580v3.1, pp3c26_11650v3.1, pp3c26_11830v3.1, pp3c26_14860v3.1, pp3c26_3910v3.1, pp3c26_6440v3.1, pp3c26_7240v3.1, pp3c27_8350v3.1, pp3c2_12630v3.1,
pp3c2_13870v3.1, pp3c2_13880v3.1, pp3c2_31390v3.1, pp3c2_31820v3.1, pp3c2_33800v3.1, pp3c2_6600v3.1, pp3c3_10180v3.1, pp3c3_10340v3.1, pp3c3_10570v3.1, pp3c3_12240v3.1, pp3c3_13100v3.1, pp3c3_13250v3.1, pp3c3_13290v3.1, pp3c3_21640v3.1, pp3c3_24250v3.1, pp3c3_24920v3.1, pp3c3_25900v3.1, pp3c3_26770v3.1, pp3c3_28300v3.1, pp3c3_30370v3.1, pp3c3_32490v3.1, pp3c3_35340v3.1, pp3c4_11250v3.1, pp3c4_11430v3.1, pp3c4_1170v3.1,
pp3c4_13470v3.1, pp3c4_13490v3.1, pp3c4_17150v3.1, pp3c4_19240v3.1, pp3c4_20710v3.1, pp3c4_23750v3.1, pp3c4_24440v3.1, pp3c4_25520v3.1, pp3c4_27760v3.1, pp3c4_29960v3.1, pp3c4_30240v3.1, pp3c4_6500v3.1, pp3c5_10300v3.1, pp3c5_10600v3.1, pp3c5_12340v3.1, pp3c5_17090v3.1, pp3c5_17300v3.1, pp3c5_1920v3.1, pp3c5_2730v3.1, pp3c5_4170v3.1, pp3c5_8660v3.1, pp3c6_15250v3.1, pp3c6_18000v3.1, pp3c6_18080v3.1, pp3c6_19030v3.1,
pp3c6_1960v3.1, pp3c6_21080v3.1, pp3c6_23490v3.1, pp3c7_12130v3.1, pp3c7_24370v3.1, pp3c7_5550v3.1, pp3c7_8070v3.1, pp3c7_8076v3.1, pp3c8_11630v3.1, pp3c8_15350v3.1, pp3c8_1840v3.1, pp3c8_2090v3.1, pp3c8_23280v3.1, pp3c9_15340v3.1, pp3c9_2300v3.1, pp3c9_23630v3.1, pp3c9_24340v3.1, pp3c9_3390v3.1, pp3c9_8350v3.1, pp3s52_10v3.1

Protein homeostasis > ubiquitin-proteasome system > ubiquitin-fold protein conjugation > SUMO conjugation (sumoylation) (21):
pp3c11_8940v3.1 pp3c14_19600v3.1 pp3c15_16610v3.1 pp3c16_16590v3.1 pp3c20_12000v3.1 pp3c20_14150v3.1 pp3c20_14153v3.1 pp3c21_6470v3.1 pp3c22_18560v3.1 pp3c23_10880v3.1 pp3c23_16570v3.1 pp3c23_6780v3.1 pp3c24_13070v3.1 pp3c24_19480v3.1 pp3c25_1090v3.1 pp3c27_1900v3.1 pp3c2_12120v3.1 pp3c6_10360v3.1 pp3c8_11400v3.1 pp3c8_18320v3.1 pp3c9_16810v3.1

Protein homeostasis > ubiquitin-proteasome system > ubiquitin-fold protein conjugation > RUB/NEDD8 conjugation (neddylation) (17):
pp3c11_9670v3.1, pp3c1_4140v3.1, pp3c13_8210v3.1, pp3c10_17770v3.1, pp3c26_11990v3.1, pp3c16_3920v3.1, pp3c19_5710v3.1, pp3c25_14180v3.1, pp3c12_24690v3.1, pp3c14_7440v3.1, pp3c2_11270v3.1, pp3c4_29910v3.1, pp3c11_19170v3.1, pp3c3_33500v3.1, pp3c7_7210v3.1, pp3c21_10350v3.1, pp3c19_5590v3.1

Protein homeostasis > ubiquitin-proteasome system > ubiquitin-fold protein conjugation > HUB conjugation (1):
- pp3c3_27450v3.1

Protein homeostasis > ubiquitin-proteasome system > ubiquitin-fold protein conjugation > MUB conjugation (10):
pp3c16_17370v3.1 pp3c14_23460v3.1 pp3c5_20870v3.1 pp3c24_130v3.1 pp3c17_19310v3.1 pp3c14_21480v3.1 pp3c6_11400v3.1 pp3c8_1130v3.1 pp3c23_500v3.1 pp3c14_24450v3.1

Protein homeostasis > ubiquitin-proteasome system > ubiquitin-fold protein conjugation > UFM conjugation (5):
pp3c16_2350v3.1, pp3c20_19360v3.1, pp3c6_16720v3.1, pp3c7_23140v3.1, pp3c8_20630v3.1

Protein homeostasis > ubiquitin-proteasome system > ubiquitin-fold protein conjugation > URM conjugation (1):
- pp3c15_11080v3.1

Protein homeostasis > ubiquitin-proteasome system > ubiquitin-fold protein conjugation > Cullin-based ubiquitylation complexes (103):
pp3c10_10820v3.1, pp3c10_19380v3.1, pp3c11_15840v3.1, pp3c11_18250v3.1, pp3c11_19170v3.1, pp3c11_21000v3.1, pp3c11_24880v3.1, pp3c11_6360v3.1, pp3c11_7220v3.1, pp3c12_14490v3.1, pp3c12_1700v3.1, pp3c12_21560v3.1, pp3c12_280v3.1, pp3c12_870v3.1, pp3c13_10960v3.1, pp3c13_21340v3.1, pp3c14_16170v3.1, pp3c14_16580v3.1, pp3c14_18020v3.1, pp3c14_22070v3.1, pp3c14_26460v3.1, pp3c14_26462v3.1, pp3c15_1340v3.1, pp3c15_18160v3.1, pp3c15_21700v3.1,
pp3c15_6410v3.1, pp3c16_1040v3.1, pp3c16_1640v3.1, pp3c16_16630v3.1, pp3c16_19240v3.1, pp3c16_19410v3.1, pp3c16_5370v3.1, pp3c16_6980v3.1, pp3c17_20160v3.1, pp3c17_21920v3.1, pp3c17_22609v3.1, pp3c17_930v3.1, pp3c17_931v3.1, pp3c19_5540v3.1, pp3c19_5710v3.1, pp3c1_13190v3.1, pp3c1_17370v3.1, pp3c1_24850v3.1, pp3c1_36090v3.1, pp3c20_19230v3.1, pp3c20_7590v3.1, pp3c20_7680v3.1, pp3c21_10400v3.1, pp3c21_1540v3.1, pp3c23_12690v3.1,
pp3c23_19260v3.1, pp3c23_500v3.1, pp3c24_130v3.1, pp3c24_17930v3.1, pp3c24_19170v3.1, pp3c24_3500v3.1, pp3c25_3220v3.1, pp3c25_3225v3.1, pp3c25_4500v3.1, pp3c25_580v3.1, pp3c25_6710v3.1, pp3c2_15860v3.1, pp3c2_22420v3.1, pp3c2_24290v3.1, pp3c2_31590v3.1, pp3c2_4390v3.1, pp3c2_5520v3.1, pp3c2_9470v3.1, pp3c3_15840v3.1, pp3c3_16700v3.1, pp3c3_20200v3.1, pp3c3_26410v3.1, pp3c3_34180v3.1, pp3c3_38060v3.1, pp3c4_11290v3.1,
pp3c4_17520v3.1, pp3c4_6460v3.1, pp3c4_7910v3.1, pp3c5_14310v3.1, pp3c5_14660v3.1, pp3c5_17130v3.1, pp3c5_22320v3.1, pp3c5_2560v3.1, pp3c5_26150v3.1, pp3c5_3410v3.1, pp3c5_8700v3.1, pp3c6_12900v3.1, pp3c6_13990v3.1, pp3c6_17350v3.1, pp3c6_5030v3.1, pp3c7_14320v3.1, pp3c7_15700v3.1, pp3c7_26040v3.1, pp3c7_3160v3.1, pp3c7_5730v3.1, pp3c7_7210v3.1, pp3c7_8560v3.1, pp3c8_3260v3.1, pp3c9_17990v3.1, pp3c9_20540v3.1,
pp3c9_22270v3.1, pp3c9_25390v3.1, pp3c9_8080v3.1
